D-ribose degradation in Bifidobacterium primatium

Class: Carbohydrate metabolism. Proteins placed by automatic annotation (unreviewed entries).

Sub-pathway: D-ribose 5-phosphate from beta-D-ribopyranose
Step 2 of 2: ribokinase (EC 2.7.1.15). Genes: rbsK (CS006_08325, A0A2M9H7L2)
  D-ribose + ATP = D-ribose 5-phosphate + ADP + H(+) [RHEA:13697]
